Organism: Pontibacter ummariensis. Proteins placed by automatic annotation (unreviewed entries).

Sub-pathway: chorismate from D-erythrose 4-phosphate and phosphoenolpyruvate
Step 3 of 7: 3-dehydroquinate dehydratase (EC 4.2.1.10). Genes: aroQ (SAMN06296052_106146, A0A239EH31)
  3-dehydroquinate = 3-dehydroshikimate + H2O [RHEA:21096]
Step 5 of 7: shikimate kinase (EC 2.7.1.71). Genes: aroK (SAMN06296052_13442, A0A239L351)
  shikimate + ATP = 3-phosphoshikimate + ADP + H(+) [RHEA:13121]
Step 6 of 7: 3-phosphoshikimate 1-carboxyvinyltransferase (EC 2.5.1.19). Genes: aroA (SAMN06296052_11084, A0A239G9D8)
  3-phosphoshikimate + phosphoenolpyruvate = 5-O-(1-carboxyvinyl)-3-phosphoshikimate + phosphate [RHEA:21256]
Step 7 of 7: chorismate synthase (EC 4.2.3.5). Genes: aroC (SAMN06296052_101136, A0A239B456)
  5-O-(1-carboxyvinyl)-3-phosphoshikimate = chorismate + phosphate [RHEA:21020]

Pathway: chorismate biosynthesis (metabolic intermediate biosynthesis) in Pontibacter ummariensis.
